MapMan bin: Secondary metabolism > terpenoids > isoprenyl diphosphate biosynthesis > geranyl diphosphate synthase complex > regulatory subunit SSU/IDS12
Species: Malus domestica
Database: MapMan bin assignment (PLAZA 5.0)
Identifier: 9.1.3.1.2
Parent bin: Secondary metabolism > terpenoids > isoprenyl diphosphate biosynthesis > geranyl diphosphate synthase complex

Genes assigned to this bin (2):
- MD05G1127100
- MD12G1092700
